MapMan bin: Chromatin organisation > post-translational histone modification > histone lysine methylation > class-I histone methyltransferase activities > PRC2 histone methylation complex > VRN/FIS/EMF core subcomplexes > catalytic component CLF/SWN/MEA
Species: Arabidopsis thaliana
Database: MapMan bin assignment (PLAZA 5.0)
Identifier: 12.3.3.2.1.1.4
Parent bin: Chromatin organisation > post-translational histone modification > histone lysine methylation > class-I histone methyltransferase activities > PRC2 histone methylation complex > VRN/FIS/EMF core subcomplexes

Genes assigned to this bin (3):
- CLF (SET domain-containing protein)
- MEA (SET domain-containing protein)
- SWN (SET domain-containing protein)
